# Drug metabolism - other enzymes - Nomia melanderi (Alkali bee)
KEGG pathway nmea00983
Organism: Nomia melanderi (Alkali bee) (Eukaryotes > Animals > Insects > Hymenoptera)
Derived from the reference map by orthology, which does not show that the pathway is active here.
Class: Metabolism > Xenobiotics biodegradation and metabolism

## Reactions
5'-Deoxy-5-fluorocytidine => Doxifluridine (JP19/INN). 5'-Deoxy-5-fluorocytidine + H2O <=> 5'-Deoxy-5-fluorouridine + Ammonia (R08221, EC 3.5.4.5). Catalysed by cytidine deaminase: 116434703.
Fluorouracil (JP19/USP/INN) => 5,6-Dihydro-5-fluorouracil. 5-FU + NADPH + H+ <=> 5,6-Dihydro-5-fluorouracil + NADP+ (R08226, EC 1.3.1.2). Catalysed by dihydropyrimidine dehydrogenase (NADP+): su(r) (116433702).
5,6-Dihydro-5-fluorouracil => alpha-Fluoro-beta-ureidopropionic acid. 5,6-Dihydro-5-fluorouracil + H2O <=> alpha-Fluoro-beta-ureidopropionic acid (R08227, EC 3.5.2.2). Catalysed by dihydropyrimidinase: CRMP (116428212).
alpha-Fluoro-beta-ureidopropionic acid => alpha-Fluoro-beta-alanine. alpha-Fluoro-beta-ureidopropionic acid + H2O <=> alpha-Fluoro-beta-alanine + CO2 + Ammonia (R08228, EC 3.5.1.6). Catalysed by beta-ureidopropionase: pyd3 (116425752).
Fluorouracil (JP19/USP/INN) <=> 5-Fluorouridine. 5-FU + alpha-D-Ribose 1-phosphate <=> 5-Fluorouridine + Orthophosphate (R08229, EC 2.4.2.3). Catalysed by uridine phosphorylase: 116427626.
5-Fluorouridine => 5-Fluorouridine monophosphate. 5-Fluorouridine + ATP <=> 5-Fluorouridine monophosphate + ADP (R08232, EC 2.7.1.48). Catalysed by uridine kinase: Uck (116434855), 116426326.
5-Fluorouridine monophosphate => 5-Fluorouridine diphosphate. ATP + 5-Fluorouridine monophosphate <=> ADP + 5-Fluorouridine diphosphate (R11891, EC 2.7.4.14). Catalysed by UMP-CMP kinase: Dak1 (116429739).
5-Fluorouridine diphosphate => 5-Fluorodeoxyuridine diphosphate. 5-Fluorodeoxyuridine diphosphate + Thioredoxin disulfide + H2O <=> 5-Fluorouridine diphosphate + Thioredoxin (R11893, EC 1.17.4.1). Catalysed by ribonucleoside-diphosphate reductase subunit M1: RnrL (116429690); ribonucleoside-diphosphate reductase subunit M2: RnrS (116431464).
5-Fluorodeoxyuridine diphosphate => 5-Fluorodeoxyuridine triphosphate. ATP + 5-Fluorodeoxyuridine diphosphate <=> ADP + 5-Fluorodeoxyuridine triphosphate (R11895, EC 2.7.4.6). Catalysed by nucleoside-diphosphate kinase: 116435203, awd (116425186), nmdyn-D7 (116426192).
5-Fluorodeoxyuridine monophosphate => 5-Fluorodeoxyuridine diphosphate. ATP + 5-Fluorodeoxyuridine monophosphate <=> ADP + 5-Fluorodeoxyuridine diphosphate (R11892, EC 2.7.4.14). Catalysed by UMP-CMP kinase: Dak1.
5-Fluorouridine diphosphate => 5-Fluorouridine triphosphate. ATP + 5-Fluorouridine diphosphate <=> ADP + 5-Fluorouridine triphosphate (R11894, EC 2.7.4.6). Catalysed by nucleoside-diphosphate kinase: 116435203, awd, nmdyn-D7.
Fluorouracil (JP19/USP/INN) => 5-Fluorouridine monophosphate. 5-FU + 5-Phospho-alpha-D-ribose 1-diphosphate <=> 5-Fluorouridine monophosphate + Diphosphate (R08231, EC 2.4.2.10). Catalysed by uridine monophosphate synthetase: r-l (116427014).
Mercaptopurine (INN) => 6-Thiourate. 6-Mercaptopurine + 2 H2O + 2 Oxygen <=> 6-Thiourate + 2 Hydrogen peroxide (R08235, EC 1.17.3.2). Catalysed by xanthine dehydrogenase/oxidase: ry (116432714), 116433044.
6-Thioinosine-5'-monophosphate => 6-Thioxanthine 5'-monophosphate. 6-Thioinosine-5'-monophosphate + NAD+ + H2O <=> 6-Thioxanthine 5'-monophosphate + NADH + H+ (R08240, EC 1.1.1.205). Catalysed by IMP dehydrogenase: ras (116423897).
6-Thioxanthine 5'-monophosphate => 6-Thioguanosine monophosphate. 6-Thioxanthine 5'-monophosphate + ATP + L-Glutamine + H2O <=> 6-Thioguanosine monophosphate + AMP + Diphosphate + L-Glutamate (R08244, EC 6.3.5.2). Catalysed by GMP synthase (glutamine-hydrolysing): bur (116426897).
6-Mercaptopurine ribonucleoside triphosphate => 6-Thioinosine-5'-monophosphate. 6-Mercaptopurine ribonucleoside triphosphate + H2O <=> 6-Thioinosine-5'-monophosphate + Diphosphate (R08243, EC 3.6.1.66). Catalysed by XTP/dITP diphosphohydrolase: 116428451.
Hepatotoxins => R-S-Glutathione. Hepatotoxins + Glutathione <=> R-S-Glutathione (R11905, EC 2.5.1.18). Catalysed by glutathione S-transferase: gfzf (116427223), 116430257, 116425444, 116425627, 116425635, 116426688.
SN-38 => SN38 glucuronide. SN-38 + UDP-glucuronate <=> SN38 glucuronide + UDP (R08259, EC 2.4.1.17). Catalysed by glucuronosyltransferase: 116427780, 116428737, 116428812, 116428813, 116428822, 116428823, 116431255, 116431335, 116425035, 116425206, 116425479, 116425480, 116425481, 116433332.
SN38 glucuronide => SN-38. SN38 glucuronide + H2O <=> SN-38 + D-Glucuronate (R08260, EC 3.2.1.31). Catalysed by beta-glucuronidase: 116428079.
